Organism: Citrus sinensis
Source: SweetorangeCyc enzyme list, placed on PMN pathways by enzyme name (computationally predicted pathway/genome database)

Steps:
1. (2S)-naringenin + 2-oxoglutarate + dioxygen => apigenin + succinate + CO2 + H2O + H+ (EC 1.14.11.22)
   no enzyme is linked to this step in the database
2. (2S)-naringenin + dioxygen + NADPH => apigenin + NADP+ + 2 H2O (EC 1.14.13)
   enzyme: apigenin synthase, encoded by ORANGE1.1G010779M.G, ORANGE1.1G047663M.G
3. apigenin + a reduced [NADPH-hemoprotein reductase] + dioxygen => luteolin + an oxidized [NADPH-hemoprotein reductase] + H2O (EC 1.14.14.82)
   no enzyme is linked to this step in the database
   follows step 1
4. (2S)-naringenin + dioxygen + NADPH => (2S)-eriodictyol + NADP+ + H2O (EC 1.14.14.82)
   enzyme: flavonoid 3'-monooxygenase, encoded by ORANGE1.1G038648M.G, ORANGE1.1G020877M.G, ORANGE1.1G010074M.G, ORANGE1.1G043968M.G, ORANGE1.1G009292M.G, ORANGE1.1G010172M.G, ORANGE1.1G010625M.G, ORANGE1.1G015436M.G, ORANGE1.1G042286M.G, ORANGE1.1G048184M.G, ORANGE1.1G009414M.G, ORANGE1.1G043529M.G, ORANGE1.1G010388M.G
5. (2S)-eriodictyol + 2-oxoglutarate + dioxygen => luteolin + succinate + CO2 + H2O (EC 1.14.11.22)
   no enzyme is linked to this step in the database
6. H+ + (2S)-eriodictyol + NADPH + dioxygen => luteolin + NADP+ + 2 H2O (EC 1.14.13)
   no enzyme is linked to this step in the database
   follows step 4

Genes (15): ORANGE1.1G010779M.G, ORANGE1.1G047663M.G, ORANGE1.1G038648M.G, ORANGE1.1G020877M.G, ORANGE1.1G010074M.G, ORANGE1.1G043968M.G, ORANGE1.1G009292M.G, ORANGE1.1G010172M.G, ORANGE1.1G010625M.G, ORANGE1.1G015436M.G, ORANGE1.1G042286M.G, ORANGE1.1G048184M.G, ORANGE1.1G009414M.G, ORANGE1.1G043529M.G, ORANGE1.1G010388M.G

The pathway described above is: luteolin biosynthesis

Identifier: PWY-5060
Pathway class: Flavone Biosynthesis
Linked pathways: (2S)-naringenin -> flavonoid biosynthesis
Evidence in the reference record: experimental
References: PMID 10652133, 3738520, 11130659, 11516175, 16137727, 2221917, 12782296, 11773526

Summary (from the reference record of this pathway):
General background: Flavones such as apigenin and luteolin represent one of the most abundant and important subclasses of the 9000 flavonoids described so far [PMID 10652133]. Flavones belong to the most widespread compounds in plants and have been found in all major land-plant lineages. The biosynthesis of flavones has been studied intensively because of their contribution to unique physiological and developmental processes in plants. Luteolin has a defined role as a signalling molecule involved in the induction and expression of nodulation genes [PMID 3738520]. Flavones in general have been demonstrated to be significantly involved in the evolvement of the preferred attractant for bee pollinators, i.e. blue flower colours which are restricted to the higher developed angiosperm plant families [PMID 11130659]. In addition, flavones possess antioxidative activity [PMID 11516175] frequently employed in the prevention of cancer and coronary heart disease [PMID 16137727]. About the pathway: The oxidation of flavanones to flavones is catalyzed by flavone synthases introducing a double bound between the C atoms 2 and 3 of the C-ring. Interestingly, the biosynthesis of flavone is carried out by two completely different flavone synthases, i.e. flavone synthase I (EC 1.14.11.22) and flavone synthase II. While flavone synthase II (FNS II), a membrane bound cytochrome P450 dependent monooxygenase is found in many plant families the soluble dioxygenase flavone synthase I (FNS I) has only been isolated from members of the Apiacea family to date [PMID 2221917]. FNS I belongs to the family of 2-oxoglutarate-dependent dioxygenases which are involved in many different metabolic processes of plants, bacteria, fungi and animals [PMID 11516175]. Among the five 2-oxoglutarate-dependent enzymes involved in flavonoid biosynthesis (compare flavonol biosynthesis) FNS I is considered highly pathway specific because of its distinct substrate specificity [PMID 12782296]. The flavone synthases I and II catalyze the 2,3-desaturation of the flavanone in one step, i.e. the formation of apigenin from naringnin and luteollin from eriodictyol, respectively (this pathway). Although it had been suggested that FSN I may catalyze a sequential C3 hydroxylation and dehydration a vicinal desaturation without the release of a free intermediate was experimentally verified [PMID 12782296]. The formation of the dihydroxylated B-ring compound luteolin requires an additional hydroxylation step carried out by the cytochrome P450 dependent monooxygenase flavonoid 3'(β)-hydroxylase [PMID 11773526]. The two possible routes leading to luteolin (via eridictyol or apigenin) are displayed in this pathway.
